Organism: Mus musculus (translated from human by orthology)
Evidence: text mining, prediction, high-throughput screens or automatic expansion of pathway diagrams; not curated as such by hand

Text-mined or predicted regulation:
- Dyrk1a (Dual specificity tyrosine-phosphorylation-regulated kinase 1A) acts on [this gene product] [REACH, Sparser; PMID 25963095, 27546826, 27567487, 30012094]
- Aox1 acts on [this gene product] [Sparser; PMID 33827825]
- Myc (Myc proto-oncogene protein) induces transcription of [this gene product] [ExTRI; PMID 15078880, 20638938, 23277542]
- Atf6 (Cyclic AMP-dependent transcription factor ATF-6 alpha) induces transcription of [this gene product] [ExTRI; PMID 20160352]
- Esr1 (Estrogen receptor) induces transcription of [this gene product] [ExTRI, PAZAR, DoRothEA confidence D; PMID 16055742]
- Gata2 (Endothelial transcription factor GATA-2) induces transcription of [this gene product] [ExTRI, PAZAR, ReMap, DoRothEA confidence B; PMID 21145502]
- Lef1 (Lymphoid enhancer-binding factor 1) induces transcription of [this gene product] [ExTRI; PMID 24394665]
- Nfe2l2 (Nuclear factor erythroid 2-related factor 2) induces transcription of [this gene product] [ExTRI; PMID 19668370]
- Nr0b1 (Nuclear receptor subfamily 0 group B member 1) induces transcription of [this gene product] [ExTRI; PMID 22427816]
- Osr1 (Protein odd-skipped-related 1) induces transcription of [this gene product] [ExTRI; PMID 12205091]
- Pou5f1 (POU domain, class 5, transcription factor 1) induces transcription of [this gene product] [ExTRI; PMID 19997087]
- Runx2 (Runt-related transcription factor 2) induces transcription of [this gene product] [ExTRI; PMID 17215250]
- Yy1 (Transcriptional repressor protein YY1) induces transcription of [this gene product] [ExTRI; PMID 24803334]
- Transcription factors without a cited paper, each regulates transcription of [this gene product]: Arnt, Lhx2, Mafb, Maff, Mafg, Mafk, Meis1, Nme2, Onecut1, Pax8, Pdx1, Pou4f2, Setdb1, Sox11 [ReMap, DoRothEA confidence D]; Cebpa, Ctcf, Egr1, Fos, Foxa1, Gata3, Hnf4a, Prdm14, Sox2, Stat1, Tal1, Tfap2c, Vdr, Znf263 [PAZAR, DoRothEA confidence D]; Mitf [ARACNe-GTEx, PAZAR, ReMap, DoRothEA confidence B]; Znf143 [HOCOMOCO, ReMap, DoRothEA confidence C]
- Phosphorylation at Ser65 by [this gene product] [REACH; PMID 26116755, 33827825]
- Phosphorylation at Ser108 by Aox1 [Sparser; PMID 33827825]
- Phosphorylation at Ser131 by Dyrk1a [REACH, Sparser; PMID 25963095, 27546826, 27567487, 30012094]; Abl1 [Sparser; PMID 33468256]

Target: Prkn
Identifier: Q9WVS6
Protein name: E3 ubiquitin-protein ligase parkin